Regulon: Sevir.6G165000 targets
Species: Setaria viridis
Database: PlantRegMap
Method: promoter motif matches that lie in conserved elements or pass the FunTFBS conservation filter

Targets with a functional binding site (FunTFBS) (6):
Sevir.7G107900, Sevir.3G107300, Sevir.8G169100, Sevir.5G022800, Sevir.7G090100, Sevir.8G018900

Targets with a motif in a conserved element (18):
Sevir.1G054900, Sevir.1G116300, Sevir.1G315900, Sevir.1G356000, Sevir.2G243700, Sevir.2G308200, Sevir.2G308300, Sevir.2G393000, Sevir.3G042700, Sevir.3G077900, Sevir.4G128600, Sevir.4G214700, Sevir.5G216400, Sevir.5G388500, Sevir.6G164200, Sevir.7G102800, Sevir.8G040000, Sevir.9G325600
